Organism: Hafnia paralvei. Proteins placed by automatic annotation (unreviewed entries).

Other members. Genes: CJD50_01495 (A0A2A2MGG0)

Pathway: purine nucleoside salvage (purine metabolism) in Hafnia paralvei.
